Phospholipid metabolism in Psychrobacillus insolitus

Class: Lipid metabolism. Proteins placed by automatic annotation (unreviewed entries).

Member: acyl phosphate:glycerol-3-phosphate acyltransferase (EC 2.3.1.275). Genes: plsY (C7437_101605, A0A2W7MLX5), plsY (C7437_102249, A0A2W7MMS2)
  an acyl phosphate + sn-glycerol 3-phosphate = a 1-acyl-sn-glycero-3-phosphate + phosphate [RHEA:34075]
Member: phosphate acyltransferase (EC 2.3.1.274). Genes: plsX (C7437_1011093, A0A2W7MVY3)
  a fatty acyl-[ACP] + phosphate = an acyl phosphate + holo-[ACP] [RHEA:42292]
